RNA biosynthesis > transcriptional regulation > transcription factor (NAC)
Capsicum annuum, MapMan bin assignment (PLAZA 5.0)

Identifier: 15.5.17
Parent bin: RNA biosynthesis > transcriptional regulation

Genes assigned to this bin (108):
CAN.G1010.3, CAN.G1030.25, CAN.G1095.3, CAN.G1110.48, CAN.G1126.15, CAN.G1126.17, CAN.G1142.1, CAN.G1156.46, CAN.G1217.22, CAN.G125.10, CAN.G1264.5, CAN.G1330.5, CAN.G1335.18, CAN.G135.83, CAN.G1379.14, CAN.G14.43, CAN.G1424.7, CAN.G1453.2, CAN.G1453.7, CAN.G1485.2, CAN.G1503.14, CAN.G1505.13, CAN.G158.3, CAN.G1598.2, CAN.G1612.2,
CAN.G162.35, CAN.G162.87, CAN.G162.88, CAN.G1659.1, CAN.G1681.12, CAN.G1808.2, CAN.G184.90, CAN.G1861.9, CAN.G1891.1, CAN.G1891.2, CAN.G195.5, CAN.G199.16, CAN.G201.16, CAN.G2048.1, CAN.G2049.3, CAN.G206.146, CAN.G206.168, CAN.G213.1, CAN.G23.1, CAN.G234.20, CAN.G25.4, CAN.G269.9, CAN.G298.56, CAN.G303.43, CAN.G308.28,
CAN.G308.31, CAN.G308.65, CAN.G330.12, CAN.G358.103, CAN.G375.39, CAN.G376.3, CAN.G384.5, CAN.G397.85, CAN.G423.12, CAN.G44.8, CAN.G459.17, CAN.G459.19, CAN.G473.18, CAN.G48.4, CAN.G523.96, CAN.G526.6, CAN.G529.61, CAN.G551.15, CAN.G567.100, CAN.G569.40, CAN.G58.50, CAN.G584.5, CAN.G587.8, CAN.G616.26, CAN.G616.28,
CAN.G616.30, CAN.G637.17, CAN.G641.1, CAN.G641.11, CAN.G641.16, CAN.G643.12, CAN.G65.148, CAN.G652.8, CAN.G67.3, CAN.G685.18, CAN.G7.3, CAN.G7.5, CAN.G745.29, CAN.G745.5, CAN.G745.6, CAN.G758.14, CAN.G771.30, CAN.G78.31, CAN.G78.33, CAN.G781.37, CAN.G79.29, CAN.G792.19, CAN.G853.22, CAN.G853.5, CAN.G868.1,
CAN.G894.4, CAN.G895.29, CAN.G895.31, CAN.G919.44, CAN.G940.10, CAN.G941.17, CAN.G943.28, CAN.G943.41
